Selenocysteinyl-tRNA(Sec) biosynthesis in Paraurantiacibacter namhicola

Class: Aminoacyl-tRNA biosynthesis. Proteins placed by automatic annotation (unreviewed entries).

Sub-pathway: L-seryl-tRNA(Sec) from L-serine and tRNA(Sec)
Step 1 of 1: serine--tRNA ligase (EC 6.1.1.11). Genes: serS (A6F65_02436, A0A1C7DBC3)
  tRNA(Sec) + L-serine + ATP = L-seryl-tRNA(Sec) + AMP + diphosphate + H(+) [RHEA:42580]
  tRNA(Ser) + L-serine + ATP = L-seryl-tRNA(Ser) + AMP + diphosphate + H(+) [RHEA:12292]
